Organism: Bordetella genomosp. 2. Proteins placed by automatic annotation (unreviewed entries).

Member: glycerol-3-phosphate dehydrogenase [NAD(P)(+)] (EC 1.1.1.94); glycerol-3-phosphate dehydrogenase (NAD(+)) (EC 1.1.1.8). Genes: gpsA (CAL24_22150, A0A261V5U5)
  sn-glycerol 3-phosphate + NAD(+) = dihydroxyacetone phosphate + NADH + H(+) [RHEA:11092]
  sn-glycerol 3-phosphate + NADP(+) = dihydroxyacetone phosphate + NADPH + H(+) [RHEA:11096]

Pathway: glycerophospholipid metabolism (membrane lipid metabolism) in Bordetella genomosp. 2.
